Oryzalide A biosynthesis

Organism: Oryza meridionalis
Source: Plant Reactome R-OME-9610720; GO: diterpene phytoalexin biosynthetic process (GO:0051502)

Inferred computationally, by protein orthology, from the curated rice pathway; names of forms and residue numbers follow that pathway's proteins.

Part of: Secondary metabolism

Steps in order:

Step 1: ent-isokaurene biosynthesis
ent-copalyl diphosphate -> diphosphate + ent-isokaurene
Location: plastid stroma
Catalyst: OMERI02G20950, ent-isokaurene synthase activity
Where:
  ent-copalyl diphosphate = 5beta,9alpha,10alpha-labda-8(20),13-dien-15-yl diphosphate
Followed by: step 2

Step 2: ent-2alpha-hydroxyisokaurene biosynthesis
NADPH + O2 + ent-isokaurene -> H2O + NADP+ + ent-2α-hydroxyisokaurene
Location: plastid stroma
Catalyst: OMERI02G20910 [plastid membrane], ent-isokaurene C2-hydroxylase activity (EC 1.14.14.76)
Where:
  ent-2α-hydroxyisokaurene = 2beta-hydroxy-ent-isokaurene

Members (2): OMERI02G20910, OMERI02G20950